Peptidoglycan biosynthesis in Leucobacter luti

Class: Cell wall biogenesis. Proteins placed by automatic annotation (unreviewed entries).

Member: D-alanine--D-alanine ligase (EC 6.3.2.4). Genes: ddl (EV139_2172, A0A4Q7TXY9), ddl (EDF62_2869, A0A4R6RTR9), ddl (EDF62_2917, A0A4R6RVB4)
  2 D-alanine + ATP = D-alanyl-D-alanine + ADP + phosphate + H(+) [RHEA:11224]
Member: UDP-N-acetylmuramate dehydrogenase (EC 1.3.1.98). Genes: murB (EV139_2488, A0A4Q7TQD7), murB (EDF62_0149, A0A4R6S6P3)
  UDP-N-acetyl-alpha-D-muramate + NADP(+) = UDP-N-acetyl-3-O-(1-carboxyvinyl)-alpha-D-glucosamine + NADPH + H(+) [RHEA:12248]
Member: glutamate racemase (EC 5.1.1.3). Genes: murI (EV139_2151, A0A4Q7TXW9), murI (EDF62_2897, A0A4V3CXI0)
  L-glutamate = D-glutamate [RHEA:12813]
Member: UDP-N-acetylmuramoyl-L-alanine--D-glutamate ligase (EC 6.3.2.9). Genes: murD (EV139_2926, A0A4Q7TLH0), murD (EDF62_1912, A0A4R6RZU6)
  UDP-N-acetyl-alpha-D-muramoyl-L-alanine + D-glutamate + ATP = UDP-N-acetyl-alpha-D-muramoyl-L-alanyl-D-glutamate + ADP + phosphate + H(+) [RHEA:16429]
Member: UDP-N-acetylglucosamine 1-carboxyvinyltransferase (EC 2.5.1.7). Genes: murA (EV139_2169, A0A4Q7TUZ5), murA (EDF62_2872, A0A4R6RU49)
  phosphoenolpyruvate + UDP-N-acetyl-alpha-D-glucosamine = UDP-N-acetyl-3-O-(1-carboxyvinyl)-alpha-D-glucosamine + phosphate [RHEA:18681]
Member: UDP-N-acetylmuramate--L-alanine ligase (EC 6.3.2.8). Genes: murC (EDF62_1908, A0A4R6S212), murC (EV139_2922, A0A4V6MBI3)
  UDP-N-acetyl-alpha-D-muramate + L-alanine + ATP = UDP-N-acetyl-alpha-D-muramoyl-L-alanine + ADP + phosphate + H(+) [RHEA:23372]
Member: UDP-N-acetylmuramoyl-tripeptide--D-alanyl-D-alanine ligase (EC 6.3.2.10). Genes: murF (EV139_2928, A0A4Q7TKQ4), murF (EDF62_1914, A0A4R6RZQ6)
  D-alanyl-D-alanine + UDP-N-acetyl-alpha-D-muramoyl-L-alanyl-gamma-D-glutamyl-meso-2,6-diaminopimelate + ATP = UDP-N-acetyl-alpha-D-muramoyl-L-alanyl-gamma-D-glutamyl-meso-2,6-diaminopimeloyl-D-alanyl-D-alanine + ADP + phosphate + H(+) [RHEA:28374]
Member: phospho-N-acetylmuramoyl-pentapeptide-transferase (EC 2.7.8.13). Genes: mraY (EV139_2927, A0A4Q7TKP6), mraY (EDF62_1913, A0A4R6RZQ9)
  UDP-N-acetyl-alpha-D-muramoyl-L-alanyl-gamma-D-glutamyl-meso-2,6-diaminopimeloyl-D-alanyl-D-alanine + di-trans,octa-cis-undecaprenyl phosphate = di-trans,octa-cis-undecaprenyl diphospho-N-acetyl-alpha-D-muramoyl-L-alanyl-D-glutamyl-meso-2,6-diaminopimeloyl-D-alanyl-D-alanine + UMP [RHEA:28386]
Member: undecaprenyldiphospho-muramoylpentapeptide beta-N-acetylglucosaminyltransferase (EC 2.4.1.227). Genes: murG (EV139_2924, A0A4Q7TKR6), murG (EDF62_2918, A0A4V3CXI7), murG (EDF62_1910, A0A4V3CY38)
  di-trans,octa-cis-undecaprenyl diphospho-N-acetyl-alpha-D-muramoyl-L-alanyl-D-glutamyl-meso-2,6-diaminopimeloyl-D-alanyl-D-alanine + UDP-N-acetyl-alpha-D-glucosamine = di-trans,octa-cis-undecaprenyl diphospho-[N-acetyl-alpha-D-glucosaminyl-(1->4)]-N-acetyl-alpha-D-muramoyl-L-alanyl-D-glutamyl-meso-2,6-diaminopimeloyl-D-alanyl-D-alanine + UDP + H(+) [RHEA:31227]
Member: lipid II isoglutaminyl synthase (glutamine-hydrolyzing) (EC 6.3.5.13); glutaminase (EC 3.5.1.2). Genes: gatD (EV139_2215, A0A4Q7TV31), gatD (EDF62_2816, A0A4V3CXG9)
  beta-D-GlcNAc-(1->4)-Mur2Ac(oyl-L-Ala-gamma-D-Glu-L-Lys-D-Ala-D-Ala)-di-trans,octa-cis-undecaprenyl diphosphate + L-glutamine + ATP + H2O = beta-D-GlcNAc-(1->4)-Mur2Ac(oyl-L-Ala-D-isoglutaminyl-L-Lys-D-Ala-D-Ala)-di-trans,octa-cis-undecaprenyl diphosphate + L-glutamate + ADP + phosphate + H(+) [RHEA:57928]
  L-glutamine + H2O = L-glutamate + NH4(+) [RHEA:15889]
Member: lipid II isoglutaminyl synthase (glutamine-hydrolyzing) (EC 6.3.5.13). Genes: murT (EV139_2214, A0A4Q7TXE3)
  beta-D-GlcNAc-(1->4)-Mur2Ac(oyl-L-Ala-gamma-D-Glu-L-Lys-D-Ala-D-Ala)-di-trans,octa-cis-undecaprenyl diphosphate + L-glutamine + ATP + H2O = beta-D-GlcNAc-(1->4)-Mur2Ac(oyl-L-Ala-D-isoglutaminyl-L-Lys-D-Ala-D-Ala)-di-trans,octa-cis-undecaprenyl diphosphate + L-glutamate + ADP + phosphate + H(+) [RHEA:57928]
  beta-D-GlcNAc-(1->4)-Mur2Ac(oyl-L-Ala-gamma-D-O-P-Glu-L-Lys-D-Ala-D-Ala)-di-trans,octa-cis-undecaprenyl diphosphate + NH4(+) = beta-D-GlcNAc-(1->4)-Mur2Ac(oyl-L-Ala-D-isoglutaminyl-L-Lys-D-Ala-D-Ala)-di-trans,octa-cis-undecaprenyl diphosphate + phosphate + H(+) [RHEA:57932]
  beta-D-GlcNAc-(1->4)-Mur2Ac(oyl-L-Ala-gamma-D-Glu-L-Lys-D-Ala-D-Ala)-di-trans,octa-cis-undecaprenyl diphosphate + ATP = beta-D-GlcNAc-(1->4)-Mur2Ac(oyl-L-Ala-gamma-D-O-P-Glu-L-Lys-D-Ala-D-Ala)-di-trans,octa-cis-undecaprenyl diphosphate + ADP [RHEA:59488]
Member: lipid II isoglutaminyl synthase (glutamine-hydrolyzing) (EC 6.3.5.13). Genes: murT (EDF62_2817, A0A4R6RTK0)
  beta-D-GlcNAc-(1->4)-Mur2Ac(oyl-L-Ala-gamma-D-Glu-L-Lys-D-Ala-D-Ala)-di-trans,octa-cis-undecaprenyl diphosphate + L-glutamine + ATP + H2O = beta-D-GlcNAc-(1->4)-Mur2Ac(oyl-L-Ala-D-isoglutaminyl-L-Lys-D-Ala-D-Ala)-di-trans,octa-cis-undecaprenyl diphosphate + L-glutamate + ADP + phosphate + H(+) [RHEA:57928]
  beta-D-GlcNAc-(1->4)-Mur2Ac(oyl-L-Ala-gamma-D-Glu-L-Lys-D-Ala-D-Ala)-di-trans,octa-cis-undecaprenyl diphosphate + ATP = beta-D-GlcNAc-(1->4)-Mur2Ac(oyl-L-Ala-gamma-D-O-P-Glu-L-Lys-D-Ala-D-Ala)-di-trans,octa-cis-undecaprenyl diphosphate + ADP [RHEA:59488]
  beta-D-GlcNAc-(1->4)-Mur2Ac(oyl-L-Ala-gamma-D-O-P-Glu-L-Lys-D-Ala-D-Ala)-di-trans,octa-cis-undecaprenyl diphosphate + NH4(+) = beta-D-GlcNAc-(1->4)-Mur2Ac(oyl-L-Ala-D-isoglutaminyl-L-Lys-D-Ala-D-Ala)-di-trans,octa-cis-undecaprenyl diphosphate + phosphate + H(+) [RHEA:57932]
Other members. Genes: murE (EV139_2929, A0A4Q7TKQ7), murE (EDF62_1915, A0A4R6S0D6)
